A KEGG organism pathway
Organism: Catenovulum adriaticum (Prokaryotes > Bacteria > other Gammaproteobacteria > Catenovulum)
Derived from the reference map by orthology, which does not show that the pathway is active here.

## Reaction sequence 1
1) Pyruvate => (S)-2-Acetolactate. (S)-2-Acetolactate + CO2 <=> 2 Pyruvate (R00226, EC 2.2.1.6). Catalysed by acetolactate synthase I/II/III large subunit: OLW01_12390, ilvG (OLW01_13005); acetolactate synthase I/III small subunit: ilvN (OLW01_12385); acetolactate synthase II small subunit: ilvM (OLW01_13010).
2) (S)-2-Acetolactate <=> 3-Hydroxy-3-methyl-2-oxobutanoic acid (R05071, EC 1.1.1.86). Catalysed by ketol-acid reductoisomerase: ilvC (OLW01_03280).
3) 3-Hydroxy-3-methyl-2-oxobutanoic acid <=> (R)-2,3-Dihydroxy-3-methylbutanoate. (R)-2,3-Dihydroxy-3-methylbutanoate + NADP+ <=> 3-Hydroxy-3-methyl-2-oxobutanoic acid + NADPH + H+ (R04440, EC 1.1.1.86). Catalysed by ketol-acid reductoisomerase: ilvC.
  Alternative to steps 2-3: (S)-2-Acetolactate => (R)-2,3-Dihydroxy-3-methylbutanoate. (R)-2,3-Dihydroxy-3-methylbutanoate + NADP+ <=> (S)-2-Acetolactate + NADPH + H+ (R04439, EC 1.1.1.86). Catalysed by ketol-acid reductoisomerase: ilvC.
4) (R)-2,3-Dihydroxy-3-methylbutanoate => 3-Methyl-2-oxobutanoic acid. (R)-2,3-Dihydroxy-3-methylbutanoate <=> 3-Methyl-2-oxobutanoic acid + H2O (R04441, EC 4.2.1.9). Catalysed by dihydroxy-acid dehydratase: ilvD (OLW01_13020).
5) 3-Methyl-2-oxobutanoic acid => L-Valine. L-Valine + 2-Oxoglutarate <=> 3-Methyl-2-oxobutanoic acid + L-Glutamate (R01214, EC 2.6.1.42). Catalysed by branched-chain amino acid aminotransferase: OLW01_13015.
6) New starting compound: 2-Oxobutanoate => (S)-2-Aceto-2-hydroxybutanoate. Pyruvate + 2-Oxobutanoate <=> (S)-2-Aceto-2-hydroxybutanoate + CO2 (R08648, EC 2.2.1.6). Catalysed by acetolactate synthase I/II/III large subunit: OLW01_12390, ilvG; acetolactate synthase I/III small subunit: ilvN; acetolactate synthase II small subunit: ilvM.
7) (S)-2-Aceto-2-hydroxybutanoate <=> (R)-3-Hydroxy-3-methyl-2-oxopentanoate (R05069, EC 1.1.1.86). Catalysed by ketol-acid reductoisomerase: ilvC.
8) (R)-3-Hydroxy-3-methyl-2-oxopentanoate <=> (R)-2,3-Dihydroxy-3-methylpentanoate. (R)-2,3-Dihydroxy-3-methylpentanoate + NADP+ <=> (R)-3-Hydroxy-3-methyl-2-oxopentanoate + NADPH + H+ (R05068, EC 1.1.1.86). Catalysed by ketol-acid reductoisomerase: ilvC.
9) (R)-2,3-Dihydroxy-3-methylpentanoate => (S)-3-Methyl-2-oxopentanoic acid. (R)-2,3-Dihydroxy-3-methylpentanoate <=> (S)-3-Methyl-2-oxopentanoic acid + H2O (R05070, EC 4.2.1.9). Catalysed by dihydroxy-acid dehydratase: ilvD.
10) (S)-3-Methyl-2-oxopentanoic acid => L-Isoleucine. L-Isoleucine + 2-Oxoglutarate <=> (S)-3-Methyl-2-oxopentanoic acid + L-Glutamate (R02199, EC 2.6.1.42). Catalysed by branched-chain amino acid aminotransferase: OLW01_13015.

## Reaction sequence 2
1) 3-Methyl-2-oxobutanoic acid + Acetyl-CoA => alpha-Isopropylmalate. alpha-Isopropylmalate + CoA <=> Acetyl-CoA + 3-Methyl-2-oxobutanoic acid + H2O (R01213, EC 2.3.3.13). Catalysed by 2-isopropylmalate synthase: leuA (OLW01_11060), leuA (OLW01_03535).
2) alpha-Isopropylmalate <=> (2R,3S)-3-Isopropylmalate. alpha-Isopropylmalate <=> 2-Isopropylmaleate + H2O (R03968, EC 4.2.1.33). Catalysed by 3-isopropylmalate/(R)-2-methylmalate dehydratase large subunit: leuC (OLW01_03525); 3-isopropylmalate/(R)-2-methylmalate dehydratase small subunit: leuD (OLW01_03520). Then: (2R,3S)-3-Isopropylmalate <=> 2-Isopropylmaleate + H2O (R04001, EC 4.2.1.33). Catalysed by 3-isopropylmalate/(R)-2-methylmalate dehydratase large subunit: leuC; 3-isopropylmalate/(R)-2-methylmalate dehydratase small subunit: leuD.
3) (2R,3S)-3-Isopropylmalate => 4-Methyl-2-oxopentanoate. (2R,3S)-3-Isopropylmalate + NAD+ <=> (2S)-2-Isopropyl-3-oxosuccinate + NADH + H+ (R04426, EC 1.1.1.85). Catalysed by 3-isopropylmalate dehydrogenase: leuB (OLW01_03530). Then: 4-Methyl-2-oxopentanoate + CO2 <=> (2S)-2-Isopropyl-3-oxosuccinate (R01652). Non-enzymatic.

## Reaction sequence 3 (genes listed for only part of it)
1) Pyruvate => (R)-2-Methylmalate. Reaction R07399. No gene is listed for this step.
2) (R)-2-Methylmalate => 2-Methylmaleate. (R)-2-Methylmalate <=> 2-Methylmaleate + H2O (R03896, EC 4.2.1.35). Catalysed by 3-isopropylmalate/(R)-2-methylmalate dehydratase large subunit: leuC; 3-isopropylmalate/(R)-2-methylmalate dehydratase small subunit: leuD.
3) 2-Methylmaleate => D-erythro-3-Methylmalate. 2-Methylmaleate + H2O <=> D-erythro-3-Methylmalate (R03898, EC 4.2.1.35). Catalysed by 3-isopropylmalate/(R)-2-methylmalate dehydratase large subunit: leuC; 3-isopropylmalate/(R)-2-methylmalate dehydratase small subunit: leuD.
4) D-erythro-3-Methylmalate => 2-Oxobutanoate. 2-Oxobutanoate + CO2 + NADH + H+ <=> D-erythro-3-Methylmalate + NAD+ (R00994, EC 1.1.1.85). Catalysed by 3-isopropylmalate dehydrogenase: leuB.

## Further reactions
  L-Threonine => 2-Oxobutanoate. L-Threonine <=> 2-Oxobutanoate + Ammonia (R00996, EC 4.3.1.19). Catalysed by threonine dehydratase: ilvA (OLW01_13025).
  3-Methyl-2-oxobutanoic acid <=> L-Valine. L-Valine + Pyruvate <=> 3-Methyl-2-oxobutanoic acid + L-Alanine (R01215, EC 2.6.1.66). Catalysed by valine--pyruvate aminotransferase: OLW01_07190; alanine-synthesizing transaminase: OLW01_04110.
  L-Leucine <=> 4-Methyl-2-oxopentanoate. L-Leucine + 2-Oxoglutarate <=> 4-Methyl-2-oxopentanoate + L-Glutamate (R01090, EC 2.6.1.42). Catalysed by branched-chain amino acid aminotransferase: OLW01_13015.

This pathway is Valine, leucine and isoleucine biosynthesis - Catenovulum adriaticum.
KEGG pathway catt00290
Class: Metabolism > Amino acid metabolism

## Modules complete in this genome
  Valine/isoleucine biosynthesis, pyruvate => valine / 2-oxobutanoate => isoleucine (M00019)
  Isoleucine biosynthesis, threonine => 2-oxobutanoate => isoleucine (M00570)
  Leucine biosynthesis, 2-oxoisovalerate => 2-oxoisocaproate (M00432)
